# C5-Branched dibasic acid metabolism - Oscillatoria nigro-viridis
KEGG pathway oni00660
Organism: Oscillatoria nigro-viridis (Prokaryotes > Bacteria > Cyanobacteriota > Phormidium)
The steps and any description are KEGG's general ones. This genome's genes are matched to them by orthology.
Class: Metabolism > Carbohydrate metabolism

Isoleucine biosynthesis, pyruvate => 2-oxobutanoate (module M00535, partly present)
Step 1: Pyruvate => (R)-2-Methylmalate. Reaction R07399. No gene is listed for this step.
Step 2: (R)-2-Methylmalate <=> 2-Methylmaleate. (R)-2-Methylmalate <=> 2-Methylmaleate + H2O (R03896, EC 4.2.1.35). Catalysed by 3-isopropylmalate/(R)-2-methylmalate dehydratase large subunit: Osc7112_3405; 3-isopropylmalate/(R)-2-methylmalate dehydratase small subunit: Osc7112_5295.
Step 3: 2-Methylmaleate <=> D-erythro-3-Methylmalate. 2-Methylmaleate + H2O <=> D-erythro-3-Methylmalate (R03898, EC 4.2.1.35). Catalysed by 3-isopropylmalate/(R)-2-methylmalate dehydratase large subunit: Osc7112_3405; 3-isopropylmalate/(R)-2-methylmalate dehydratase small subunit: Osc7112_5295.
Step 4: D-erythro-3-Methylmalate <=> 2-Oxobutanoate. 2-Oxobutanoate + CO2 + NADH + H+ <=> D-erythro-3-Methylmalate + NAD+ (R00994, EC 1.1.1.85). Catalysed by 3-isopropylmalate dehydrogenase: Osc7112_1654.

Further reactions
* Pyruvate => (S)-2-Acetolactate. (S)-2-Acetolactate + CO2 <=> 2 Pyruvate (R00226, EC 2.2.1.6). Catalysed by acetolactate synthase I/II/III large subunit: Osc7112_0128, Osc7112_0955; acetolactate synthase I/III small subunit: Osc7112_0990.
* Itaconate <=> Itaconyl-CoA. ATP + Itaconate + CoA <=> ADP + Orthophosphate + Itaconyl-CoA (R02404, EC 6.2.1.5). Catalysed by succinyl-CoA synthetase alpha subunit: Osc7112_3680; succinyl-CoA synthetase beta subunit: Osc7112_3679.
